A KEGG organism pathway
Organism: Candidatus Koribacter versatilis (Prokaryotes > Bacteria > Acidobacteriota > Korobacter)
Genes are placed on KEGG's reference pathway by orthology. The organism may not use every step.

Reaction sequence 1 (genes listed for only part of it):
Step 1: L-Aspartate => 4-Phospho-L-aspartate. ATP + L-Aspartate <=> ADP + 4-Phospho-L-aspartate (R00480, EC 2.7.2.4). Catalysed by aspartate kinase: Acid345_1482, Acid345_2491.
Step 2: 4-Phospho-L-aspartate => L-Aspartate 4-semialdehyde. L-Aspartate 4-semialdehyde + Orthophosphate + NADP+ <=> 4-Phospho-L-aspartate + NADPH + H+ (R02291, EC 1.2.1.11). Catalysed by aspartate-semialdehyde dehydrogenase: Acid345_2358, Acid345_2490.
Step 3: L-Aspartate 4-semialdehyde => (2S,4S)-4-Hydroxy-2,3,4,5-tetrahydrodipicolinate. L-Aspartate 4-semialdehyde + Pyruvate <=> (2S,4S)-4-Hydroxy-2,3,4,5-tetrahydrodipicolinate + H2O (R10147, EC 4.3.3.7). Catalysed by 4-hydroxy-tetrahydrodipicolinate synthase: Acid345_2493.
Step 4: (2S,4S)-4-Hydroxy-2,3,4,5-tetrahydrodipicolinate => 2,3,4,5-Tetrahydrodipicolinate. 2,3,4,5-Tetrahydrodipicolinate + NAD+ + H2O <=> (2S,4S)-4-Hydroxy-2,3,4,5-tetrahydrodipicolinate + NADH + H+ (R04198, EC 1.17.1.8). Catalysed by 4-hydroxy-tetrahydrodipicolinate reductase: Acid345_2492. Alternatively: 2,3,4,5-Tetrahydrodipicolinate + NADP+ + H2O <=> (2S,4S)-4-Hydroxy-2,3,4,5-tetrahydrodipicolinate + NADPH + H+ (R04199, EC 1.17.1.8). Catalysed by 4-hydroxy-tetrahydrodipicolinate reductase: Acid345_2492.
Step 5: 2,3,4,5-Tetrahydrodipicolinate => N-Succinyl-2-L-amino-6-oxoheptanedioate. Succinyl-CoA + 2,3,4,5-Tetrahydrodipicolinate + H2O <=> CoA + N-Succinyl-2-L-amino-6-oxoheptanedioate (R04365, EC 2.3.1.117). Catalysed by 2,3,4,5-tetrahydropyridine-2,6-dicarboxylate N-succinyltransferase: Acid345_2087.
Step 6: N-Succinyl-2-L-amino-6-oxoheptanedioate <=> N-Succinyl-LL-2,6-diaminoheptanedioate. N-Succinyl-LL-2,6-diaminoheptanedioate + 2-Oxoglutarate <=> N-Succinyl-2-L-amino-6-oxoheptanedioate + L-Glutamate (R04475, EC 2.6.1.17). Catalysed by acetylornithine/N-succinyldiaminopimelate aminotransferase: Acid345_0626.
Step 7: N-Succinyl-LL-2,6-diaminoheptanedioate => LL-2,6-Diaminoheptanedioate. Reaction R02734. No gene is listed for this step.
Step 8: LL-2,6-Diaminoheptanedioate <=> meso-2,6-Diaminoheptanedioate (R02735, EC 5.1.1.7). Catalysed by diaminopimelate epimerase: Acid345_2622.
Step 9: meso-2,6-Diaminoheptanedioate => L-Lysine. meso-2,6-Diaminoheptanedioate <=> L-Lysine + CO2 (R00451, EC 4.1.1.20). Catalysed by diaminopimelate decarboxylase: Acid345_3440.

Further reactions:
(Z)-But-1-ene-1,2,4-tricarboxylate <=> Homoisocitrate. Homoisocitrate <=> (Z)-But-1-ene-1,2,4-tricarboxylate + H2O (R04371, EC 4.2.1.36). Catalysed by homoaconitate hydratase: Acid345_2965.
meso-2,6-Diaminoheptanedioate => UDP-N-acetylmuramoyl-L-alanyl-gamma-D-glutamyl-meso-2,6-diaminopimelate. ATP + UDP-N-acetylmuramoyl-L-alanyl-D-glutamate + meso-2,6-Diaminoheptanedioate <=> ADP + Orthophosphate + UDP-N-acetylmuramoyl-L-alanyl-gamma-D-glutamyl-meso-2,6-diaminopimelate (R02788, EC 6.3.2.13). Catalysed by UDP-N-acetylmuramoyl-L-alanyl-D-glutamate--2,6-diaminopimelate ligase: Acid345_3634.
UDP-N-acetylmuramoyl-L-alanyl-gamma-D-glutamyl-meso-2,6-diaminopimelate => UDP-N-acetylmuramoyl-L-alanyl-D-glutamyl-6-carboxy-L-lysyl-D-alanyl-D-alanine. ATP + UDP-N-acetylmuramoyl-L-alanyl-gamma-D-glutamyl-meso-2,6-diaminopimelate + D-Alanyl-D-alanine <=> ADP + Orthophosphate + UDP-N-acetylmuramoyl-L-alanyl-D-glutamyl-6-carboxy-L-lysyl-D-alanyl-D-alanine (R04617, EC 6.3.2.10). Catalysed by UDP-N-acetylmuramoyl-tripeptide--D-alanyl-D-alanine ligase: Acid345_3633.
L-Homoserine <=> L-Aspartate 4-semialdehyde. L-Homoserine + NAD+ <=> L-Aspartate 4-semialdehyde + NADH + H+ (R01773, EC 1.1.1.3). Catalysed by homoserine dehydrogenase: Acid345_1481, Acid345_4165.
L-Homoserine <=> L-Aspartate 4-semialdehyde. L-Homoserine + NADP+ <=> L-Aspartate 4-semialdehyde + NADPH + H+ (R01775, EC 1.1.1.3). Catalysed by homoserine dehydrogenase: Acid345_1481, Acid345_4165.

The pathway described above: Lysine biosynthesis - Candidatus Koribacter versatilis
KEGG pathway aba00300
Class: Metabolism > Amino acid metabolism
